Organism: Brassica oleracea
Source: MapMan bin assignment (PLAZA 5.0)

Genes assigned to this bin (2):
- BolC1t05723H
- BolC7t44588H

MapMan bin: RNA processing > mRNA silencing > miRNA pathway > miRNA nuclear export factor (HASTY)
Identifier: 16.9.2.5
Parent bin: RNA processing > mRNA silencing > miRNA pathway
